Cysteine and methionine metabolism - Mycoplasmopsis meleagridis
KEGG pathway mmel00270
Organism: Mycoplasmopsis meleagridis (Prokaryotes > Bacteria > Mycoplasmatota > Mycoplasmopsis)
Genes are placed on KEGG's reference pathway by orthology. The organism may not use every step.
Only part of this genome's gene assignments is listed here.
Class: Metabolism > Amino acid metabolism

[Reactions]
  L-Methionine => S-Adenosyl-L-methionine. Orthophosphate + Diphosphate + S-Adenosyl-L-methionine <=> ATP + L-Methionine + H2O (R00177, EC 2.5.1.6). Catalysed by S-adenosylmethionine synthetase: metK (NCTC10153_00458).
  Mercaptopyruvate => 3-Mercaptolactate. 3-Mercaptolactate + NAD+ <=> Mercaptopyruvate + NADH + H+ (R03104, EC 1.1.1.27). Catalysed by L-lactate dehydrogenase: ldh (NCTC10153_00357).
  L-Methionine S-oxide => L-Methionine. L-Methionine + Thioredoxin disulfide + H2O <=> L-Methionine S-oxide + Thioredoxin (R02025, EC 1.8.4.14). Catalysed by L-methionine (R)-S-oxide reductase: msrC (NCTC10153_00369).
